Biotin metabolism - Limnobacter thiooxidans
KEGG pathway lto00780
Organism: Limnobacter thiooxidans (Prokaryotes > Bacteria > Betaproteobacteria > Limnobacter)
Projected from a reference pathway through KEGG orthologs, so not all of it need apply to this organism.
Class: Metabolism > Metabolism of cofactors and vitamins

[Pimeloyl-ACP biosynthesis, BioC-BioH pathway, malonyl-ACP => pimeloyl-ACP (module M00572, complete in this genome)]
(1) Malonyl-[acyl-carrier protein] => Malonyl-[acp] methyl ester. S-Adenosyl-L-methionine + Malonyl-[acyl-carrier protein] <=> S-Adenosyl-L-homocysteine + Malonyl-[acp] methyl ester (R09543, EC 2.1.1.197). Catalysed by malonyl-CoA O-methyltransferase: RGQ30_26460, RGQ30_01890.
(2) Malonyl-[acp] methyl ester => 3-Ketoglutaryl-[acp] methyl ester. Malonyl-[acp] methyl ester + Malonyl-[acyl-carrier protein] <=> 3-Ketoglutaryl-[acp] methyl ester + CO2 + Acyl-carrier protein (R10115, EC 2.3.1.179). Catalysed by 3-oxoacyl-[acyl-carrier-protein] synthase II: fabF (RGQ30_15340).
(3) 3-Ketoglutaryl-[acp] methyl ester => 3-Hydroxyglutaryl-[acp] methyl ester. 3-Ketoglutaryl-[acp] methyl ester + NADPH + H+ <=> 3-Hydroxyglutaryl-[acp] methyl ester + NADP+ (R10116, EC 1.1.1.100). Catalysed by 3-oxoacyl-[acyl-carrier protein] reductase: RGQ30_09120, fabG (RGQ30_15320).
(4) 3-Hydroxyglutaryl-[acp] methyl ester => Enoylglutaryl-[acp] methyl ester. 3-Hydroxyglutaryl-[acp] methyl ester <=> Enoylglutaryl-[acp] methyl ester + H2O (R10117, EC 4.2.1.59). Catalysed by 3-hydroxyacyl-[acyl-carrier-protein] dehydratase: fabZ (RGQ30_15980).
(5) Enoylglutaryl-[acp] methyl ester => Glutaryl-[acp] methyl ester. Enoylglutaryl-[acp] methyl ester + NADPH + H+ <=> Glutaryl-[acp] methyl ester + NADP+ (R10118, EC 1.3.1.10). Catalysed by enoyl-[acyl-carrier protein] reductase I: fabI (RGQ30_13590).
(6) Glutaryl-[acp] methyl ester => 3-Ketopimeloyl-[acp] methyl ester. Glutaryl-[acp] methyl ester + Malonyl-[acyl-carrier protein] <=> 3-Ketopimeloyl-[acp] methyl ester + CO2 + Acyl-carrier protein (R10119, EC 2.3.1.179). Catalysed by 3-oxoacyl-[acyl-carrier-protein] synthase II: fabF.
(7) 3-Ketopimeloyl-[acp] methyl ester => 3-Hydroxypimeloyl-[acp] methyl ester. 3-Ketopimeloyl-[acp] methyl ester + NADPH + H+ <=> 3-Hydroxypimeloyl-[acp] methyl ester + NADP+ (R10120, EC 1.1.1.100). Catalysed by 3-oxoacyl-[acyl-carrier protein] reductase: RGQ30_09120, fabG.
(8) 3-Hydroxypimeloyl-[acp] methyl ester => Enoylpimeloyl-[acp] methyl ester. 3-Hydroxypimeloyl-[acp] methyl ester <=> Enoylpimeloyl-[acp] methyl ester + H2O (R10121, EC 4.2.1.59). Catalysed by 3-hydroxyacyl-[acyl-carrier-protein] dehydratase: fabZ.
(9) Enoylpimeloyl-[acp] methyl ester => Pimeloyl-[acyl-carrier protein] methyl ester. Enoylpimeloyl-[acp] methyl ester + NADPH + H+ <=> Pimeloyl-[acyl-carrier protein] methyl ester + NADP+ (R10122, EC 1.3.1.10). Catalysed by enoyl-[acyl-carrier protein] reductase I: fabI.
(10) Pimeloyl-[acyl-carrier protein] methyl ester => Pimeloyl-[acyl-carrier protein]. Pimeloyl-[acyl-carrier protein] methyl ester + H2O <=> Pimeloyl-[acyl-carrier protein] + Methanol (R09725, EC 3.1.1.85). Catalysed by pimeloyl-[acyl-carrier protein] methyl ester esterase: RGQ30_26450.

[Biotin biosynthesis, pimeloyl-ACP/CoA => biotin (module M00123, complete in this genome)]
(1) Pimeloyl-[acyl-carrier protein] => 8-Amino-7-oxononanoate. Pimeloyl-[acyl-carrier protein] + L-Alanine <=> 8-Amino-7-oxononanoate + Acyl-carrier protein + CO2 (R10124, EC 2.3.1.47). Catalysed by 8-amino-7-oxononanoate synthase: bioF (RGQ30_26440).
(2) New starting compound: Pimeloyl-CoA => 8-Amino-7-oxononanoate. Pimeloyl-CoA + L-Alanine <=> 8-Amino-7-oxononanoate + CoA + CO2 (R03210, EC 2.3.1.47). Catalysed by 8-amino-7-oxononanoate synthase: bioF.
(3) 8-Amino-7-oxononanoate => 7,8-Diaminononanoate. S-Adenosyl-L-methionine + 8-Amino-7-oxononanoate <=> S-Adenosyl-4-methylthio-2-oxobutanoate + 7,8-Diaminononanoate (R03231, EC 2.6.1.62). Catalysed by adenosylmethionine---8-amino-7-oxononanoate aminotransferase: bioA (RGQ30_26480).
(4) 7,8-Diaminononanoate => Dethiobiotin. ATP + 7,8-Diaminononanoate + CO2 <=> ADP + Orthophosphate + Dethiobiotin (R03182, EC 6.3.3.3). Catalysed by dethiobiotin synthetase: RGQ30_26470.
(5) Dethiobiotin => Biotin. Dethiobiotin + Sulfur donor + 2 S-Adenosyl-L-methionine + 2 e- + 2 H+ <=> Biotin + 2 L-Methionine + 2 5'-Deoxyadenosine (R01078, EC 2.8.1.6). Catalysed by biotin synthase: bioB (RGQ30_26490).

[Further reactions]
8-Amino-7-(carboxyamino)nonanoate => Dethiobiotin. 8-Amino-7-(carboxyamino)nonanoate + ATP <=> Dethiobiotin + ADP + Orthophosphate (R12934, EC 6.3.3.3). Catalysed by dethiobiotin synthetase: RGQ30_26470.
Biotin => Biotinyl-5'-AMP. ATP + Biotin <=> Diphosphate + Biotinyl-5'-AMP (R01074, EC 6.3.4.15). Catalysed by BirA family transcriptional regulator, biotin operon repressor / biotin---[acetyl-CoA-carboxylase] ligase: RGQ30_28670.
Biotinyl-5'-AMP => Holo-[carboxylase]. Biotinyl-5'-AMP + Apo-[carboxylase] <=> AMP + Holo-[carboxylase] (R05145, EC 6.3.4.15). Catalysed by BirA family transcriptional regulator, biotin operon repressor / biotin---[acetyl-CoA-carboxylase] ligase: RGQ30_28670.

[Modules complete in this genome]
Biotin biosynthesis, pimeloyl-ACP/CoA => biotin (M00123)
Pimeloyl-ACP biosynthesis, BioC-BioH pathway, malonyl-ACP => pimeloyl-ACP (M00572)
